Hypericibacter-adhaerens (paromita98/RECONSTRUCTION-OF-GENOME-SCALE-METABOLIC-MODEL): nylon-6 oligomer degradation
Organism: Hypericibacter adhaerens
3 reactions and 22 genes.

1. 1,8-Diazacyclotetradecane-2,9-dione lactamhydrolase, EC 3.5.2.12
   H2O + 1,8-Diazacyclotetradecane-2,9-dione <-> N-(6-Aminohexanoyl)-6-aminohexanoate  (cytosol)
   Genes: NZ_CP042582_1_4216295_4214901 or NZ_CP042582_1_74877_73453

2. N-(6-Aminohexanoyl)-6-aminohexanoate amidohydrolase, EC 3.5.1.46
   H2O + N-(6-Aminohexanoyl)-6-aminohexanoate <-> 2 Epsilcapramine  (cytosol)
   Genes: NZ_CP042582_1_4545392_4544286 or NZ_CP042582_1_733845_734948

3. 6-Oxohexanoate:NADP oxidoreductase, EC 1.2.1.4
   H2O + NADP + 6-Oxohexanoate <-> 2 H+ + NADPH + Adipate  (cytosol)
   Genes: NZ_CP042582_1_1089417_1090826 or NZ_CP042582_1_1793928_1795355 or NZ_CP042582_1_1991488_1992942 or NZ_CP042582_1_2425901_2427379 or NZ_CP042582_1_2951513_2950020 or NZ_CP042582_1_2965620_2967080 or NZ_CP042582_1_3361461_3360064 or NZ_CP042582_1_4032050_4030602 or NZ_CP042582_1_4076537_4075089 or NZ_CP042582_1_4664108_4662582 or NZ_CP042582_1_5062149_5063594 or NZ_CP042582_1_5118402_5119871 or NZ_CP042582_1_5321976_5320555 or NZ_CP042582_1_5355824_5357293 or NZ_CP042582_1_714581_713151 or NZ_CP042582_1_716222_714810 or NZ_CP042582_1_722218_720725 or NZ_CP042582_1_957143_958567

Genes: NZ_CP042582_1_4545392_4544286, NZ_CP042582_1_733845_734948, NZ_CP042582_1_4216295_4214901, NZ_CP042582_1_74877_73453, NZ_CP042582_1_1089417_1090826, NZ_CP042582_1_1793928_1795355, NZ_CP042582_1_1991488_1992942, NZ_CP042582_1_2425901_2427379, NZ_CP042582_1_2951513_2950020, NZ_CP042582_1_2965620_2967080, NZ_CP042582_1_3361461_3360064, NZ_CP042582_1_4032050_4030602, NZ_CP042582_1_4076537_4075089, NZ_CP042582_1_4664108_4662582, NZ_CP042582_1_5062149_5063594, NZ_CP042582_1_5118402_5119871, NZ_CP042582_1_5321976_5320555, NZ_CP042582_1_5355824_5357293, NZ_CP042582_1_714581_713151, NZ_CP042582_1_716222_714810, NZ_CP042582_1_722218_720725, NZ_CP042582_1_957143_958567